(aminomethyl)phosphonate degradation in Ascophyllum nodosum
Subsystem of 16bestgem Ascophyllum nodosum MALE, a genome-scale metabolic model of Ascophyllum nodosum. It holds 3 reactions and 13 genes.

reaction | equation | compartment | EC | gene rule | PMID
ADENPRIBOSYLTRAN-RXN: AMP:pyrophosphate phosphoribosyltransferase | adenine + 5-phospho-α-D-ribose 1-diphosphate → AMP + diphosphate | cytosol | - | (A_nodosum_M_contig289_51_1) or (A_nodosum_M_contig17_39_1) | -
INORGPYROPHOSPHAT-RXN: Pyrophosphate phosphohydrolase | H2O + diphosphate → H+ + 2 phosphate | cytosol | - | (A_nodosum_M_contig134_1_1) or (A_nodosum_M_contig189_55_2) or (A_nodosum_M_contig220_11_1) or (A_nodosum_M_contig2580_20_2) or (A_nodosum_M_contig313_8_1) or (A_nodosum_M_contig2087_5_2) or (A_nodosum_M_contig396_26_1) or (A_nodosum_M_contig231_21_1) or (A_nodosum_M_contig181_34_1) | -
RXN0-6710: phosphoribosyl 1,2-cyclic phosphodiesterase | 5-phospho-α-D-ribose 1,2-cyclic phosphate + H2O → H+ + α-D-ribose 1,5-bisphosphate | cytosol | - | (A_nodosum_M_contig11_99_1) or (A_nodosum_M_contig749_26_1) | -

Genes: A_nodosum_M_contig289_51_1, A_nodosum_M_contig17_39_1, A_nodosum_M_contig134_1_1, A_nodosum_M_contig189_55_2, A_nodosum_M_contig220_11_1, A_nodosum_M_contig2580_20_2, A_nodosum_M_contig313_8_1, A_nodosum_M_contig2087_5_2, A_nodosum_M_contig396_26_1, A_nodosum_M_contig231_21_1, A_nodosum_M_contig181_34_1, A_nodosum_M_contig11_99_1, A_nodosum_M_contig749_26_1